A KEGG organism pathway
Organism: Pectobacterium brasiliense (Prokaryotes > Bacteria > Enterobacteria > Pectobacterium)
Genes are placed on KEGG's reference pathway by orthology. The organism may not use every step.

Reactions
- Propanoyl-CoA <=> Propenoyl-CoA. Propanoyl-CoA + Oxygen <=> Propenoyl-CoA + Hydrogen peroxide (R12356, EC 1.3.3.6). Catalysed by acyl-CoA oxidase: B5S52_03765.
- Propenoyl-CoA <=> 3-Hydroxypropionyl-CoA. 3-Hydroxypropionyl-CoA <=> Propenoyl-CoA + H2O (R03045, EC 4.2.1.17). Catalysed by 3-hydroxyacyl-CoA dehydrogenase / enoyl-CoA hydratase / 3-hydroxybutyryl-CoA epimerase: B5S52_07380; 3-hydroxyacyl-CoA dehydrogenase / enoyl-CoA hydratase / 3-hydroxybutyryl-CoA epimerase / enoyl-CoA isomerase: B5S52_20875.
- 3-Oxopropanoate => Acetyl-CoA. 3-Oxopropanoate + CoA + NAD+ <=> Acetyl-CoA + CO2 + NADH + H+ (R00705, EC 1.2.1.18, 1.2.1.27). Catalysed by malonate-semialdehyde dehydrogenase (acetylating) / methylmalonate-semialdehyde dehydrogenase: B5S52_14860.
- 3-Oxopropanoate => Acetyl-CoA. 3-Oxopropanoate + CoA + NADP+ <=> Acetyl-CoA + CO2 + NADPH + H+ (R00706, EC 1.2.1.18). Catalysed by malonate-semialdehyde dehydrogenase (acetylating) / methylmalonate-semialdehyde dehydrogenase: B5S52_14860.
- beta-Alanine <=> 3-Oxopropanoate. beta-Alanine + 2-Oxoglutarate <=> 3-Oxopropanoate + L-Glutamate (R00908, EC 2.6.1.19). Catalysed by 4-aminobutyrate aminotransferase: B5S52_10505.
- beta-Alanine => Pantothenate. ATP + (R)-Pantoate + beta-Alanine <=> AMP + Diphosphate + Pantothenate (R02473, EC 6.3.2.1). Catalysed by pantoate--beta-alanine ligase: B5S52_05990.
- L-Aspartate => beta-Alanine. L-Aspartate <=> beta-Alanine + CO2 (R00489, EC 4.1.1.11). Catalysed by aspartate 1-decarboxylase: B5S52_05985.
- 4-Aminobutyraldehyde => 4-Aminobutanoate. 4-Aminobutyraldehyde + NAD+ + H2O <=> 4-Aminobutanoate + NADH + H+ (R02549, EC 1.2.1.19). Catalysed by aminobutyraldehyde dehydrogenase: B5S52_14465.

This pathway is beta-Alanine metabolism - Pectobacterium brasiliense.
KEGG pathway pbra00410
Class: Metabolism > Metabolism of other amino acids
